Protein homeostasis > proteolysis > metallopeptidase activities > FtsH endopeptidase activities
Secale cereale, MapMan bin assignment (PLAZA 5.0)

Identifier: 19.4.5.8
Parent bin: Protein homeostasis > proteolysis > metallopeptidase activities
Child terms with annotated genes: Protein homeostasis > proteolysis > metallopeptidase activities > FtsH endopeptidase activities > FtsH mitochondrial protease complexes (23); Protein homeostasis > proteolysis > metallopeptidase activities > FtsH endopeptidase activities > FtsH plastidial protease complexes (7)

Protein homeostasis > proteolysis > metallopeptidase activities > FtsH endopeptidase activities > FtsH mitochondrial protease complexes (23):
GWHGASIY003721, GWHGASIY005641, GWHGASIY005652, GWHGASIY005655, GWHGASIY009192, GWHGASIY015210, GWHGASIY016619, GWHGASIY029012, GWHGASIY031991, GWHGASIY037086, GWHGASIY037087, GWHGASIY037097, GWHGASIY037098, GWHGASIY037101, GWHGASIY037102, GWHGASIY037103, GWHGASIY037104, GWHGASIY037106, GWHGASIY037107, GWHGASIY037501, GWHGASIY037502, GWHGASIY040386, GWHGASIY042716

Protein homeostasis > proteolysis > metallopeptidase activities > FtsH endopeptidase activities > FtsH plastidial protease complexes (7):
- GWHGASIY032354
- GWHGASIY012306
- GWHGASIY041312
- GWHGASIY020864
- GWHGASIY042167
- GWHGASIY036300
- GWHGASIY038701
